Pyrimidine biosynthesis in Fermentimonas caenicola

Genome GCA_000953535.1 (Bacteroidota); 9 of 10 orthologous groups present.

- PyrB, Asparta (COG0540; Hte carbamoyltransferase, catalytic subunit): ING2E5B_1241 (CEA15991.1, 305 aa)
- AllB, Dihydroorotase (COG0044; EC 3.5.2.3): ING2E5B_1742 (CEA16488.1, 447 aa)
  (S)-dihydroorotate + H2O = N-carbamoyl-L-aspartate + H(+)
- PyrD, Dihydroorotate dehydrogenase (COG0167; EC 1.3.5.2): ING2E5B_1033 (CEA15786.1, 303 aa), ING2E5B_1970 (CEA16702.1, 339 aa), ING2E5B_2366 (CEA17091.1, 325 aa)
  (S)-dihydroorotate + a quinone = orotate + a quinol
- PyrE, Orotate phosphoribosyltransferase (COG0461; EC 2.4.2.10): ING2E5B_2028 (CEA16757.1, 216 aa)
  orotidine 5'-phosphate + diphosphate = orotate + 5-phospho-alpha-D-ribose 1-diphosphate
- PyrF, Orotidine-5'-phosphate decarboxylase (COG0284; EC 4.1.1.23): ING2E5B_1013 (CEA15766.1, 274 aa)
  orotidine 5'-phosphate + H(+) = UMP + CO2
- Adk, Adenylate kinase (COG0563; EC 2.7.4.3): ING2E5B_0010 (CEA14595.1, 191 aa)
  AMP + ATP = 2 ADP
- PyrH, Uridylate kinase (COG0528; EC 2.7.4.22): ING2E5B_0355 (CEA15124.1, 234 aa)
  UMP + ATP = UDP + ADP
- Ndk, Nucleoside diphosphate kinase (COG0105; EC 2.7.4.6): ING2E5B_0743 (CEA15510.1, 153 aa)
  (1) a ribonucleoside 5'-diphosphate + ATP = a ribonucleoside 5'-triphosphate + ADP. (2) a 2'-deoxyribonucleoside 5'-diphosphate + ATP = a 2'-deoxyribonucleoside 5'-triphosphate + ADP
- PyrG, CTP synthase (UTP-ammonia lyase) (COG0504; EC 6.3.4.2): ING2E5B_1271 (CEA16021.1, 539 aa)
  UTP + L-glutamine + ATP + H2O = CTP + L-glutamate + ADP + phosphate + 2 H(+)
Not found in this genome: PyrC (COG0418)
